AGORA2 Escherichia coli ERR2221227: Tryptophan metabolism
Organism: Escherichia coli ERR2221227
11 reactions and 9 genes.

- 2 Acetyl-CoA ⇌ Acetoacetyl-CoA + CoA in the cytosol. Acetyl Coenzyme A C-Acetyltransferase (EC 2.3.1.9), encoded by (ERR2221227.contigs.RAST.CDS.430 or ERR2221227.contigs.RAST.CDS.3719 or ERR2221227.contigs.RAST.CDS.4759) or (ERR2221227.contigs.RAST.CDS.4759 or ERR2221227.contigs.RAST.CDS.3719 or ERR2221227.contigs.RAST.CDS.3572 or ERR2221227.contigs.RAST.CDS.430).
- chorismate + L-glutamine → anthranilate + L-glutamate + H+ + Pyruvate in the cytosol. anthranilate synthase (EC 4.1.3.27), encoded by ERR2221227.contigs.RAST.CDS.1878 and ERR2221227.contigs.RAST.CDS.1877.
- anthranilate + 5-Phospho-alpha-D-ribose 1-diphosphate → Diphosphate + N-(5-Phospho-D-ribosyl)anthranilate in the cytosol. anthranilate phosphoribosyltransferase (EC 2.4.2.18), encoded by ERR2221227.contigs.RAST.CDS.1877.
- N-(5-Phospho-D-ribosyl)anthranilate ⇌ 1-(2-Carboxyphenylamino)-1-deoxy-D-ribulose 5-phosphate in the cytosol. phosphoribosylanthranilate isomerase (EC 5.3.1.24), encoded by ERR2221227.contigs.RAST.CDS.1876.
- 1-(2-Carboxyphenylamino)-1-deoxy-D-ribulose 5-phosphate + H+ → C-(3-Indolyl)-glycerol 3-phosphate + CO2 + H2O in the cytosol. indole-3-glycerol-phosphate synthase (EC 4.1.1.48), encoded by ERR2221227.contigs.RAST.CDS.1876.
- C-(3-Indolyl)-glycerol 3-phosphate + L-serine → Glyceraldehyde 3-phosphate + H2O + L-tryptophan in the cytosol. tryptophan synthase (indoleglycerol phosphate) (EC 4.2.1.20), encoded by ERR2221227.contigs.RAST.CDS.1874 and ERR2221227.contigs.RAST.CDS.1875.
- C-(3-Indolyl)-glycerol 3-phosphate ⇌ Glyceraldehyde 3-phosphate + Indole in the cytosol. (1S,2R)-1-C-(indol-3-yl)glycerol 3-phosphate (EC 4.2.1.20), encoded by ERR2221227.contigs.RAST.CDS.1875 and ERR2221227.contigs.RAST.CDS.1874.
- Indole + L-serine → H2O + L-tryptophan in the cytosol. tryptophan synthase (indole) (EC 4.2.1.122, 4.2.1.20), encoded by ERR2221227.contigs.RAST.CDS.1875 and ERR2221227.contigs.RAST.CDS.1874.
- O2 + L-tryptophan → CO2 + H2O + Indole-3-acetamide in the cytosol. Tryptophan 2-monooxygenase (EC 1.13.12.3), no gene assigned.
- H2O + L-tryptophan → Indole + Ammonium + Pyruvate in the cytosol. Tryptophanase (L-tryptophan) irreversible, no gene assigned.
- chorismate + Ammonium → anthranilate + H2O + H+ + Pyruvate in the cytosol. anthranilate synthase 2 (EC 4.1.3.27), encoded by ERR2221227.contigs.RAST.CDS.1877 and ERR2221227.contigs.RAST.CDS.1878.

Genes: ERR2221227.contigs.RAST.CDS.430, ERR2221227.contigs.RAST.CDS.3719, ERR2221227.contigs.RAST.CDS.4759, ERR2221227.contigs.RAST.CDS.3572, ERR2221227.contigs.RAST.CDS.1877, ERR2221227.contigs.RAST.CDS.1878, ERR2221227.contigs.RAST.CDS.1876, ERR2221227.contigs.RAST.CDS.1874, ERR2221227.contigs.RAST.CDS.1875